Organism: Actinopolyspora lacussalsi subsp. righensis. Proteins placed by automatic annotation (unreviewed entries).

Member: glutamate--cysteine ligase (EC 6.3.2.2). Genes: egtA (SAMN04487904_11149, A0A1I7BGX4)
  L-cysteine + L-glutamate + ATP = gamma-L-glutamyl-L-cysteine + ADP + phosphate + H(+) [RHEA:13285]
Member: gamma-glutamyl hercynylcysteine S-oxide synthase (EC 1.14.99.50). Genes: egtB (SAMN04487904_11150, A0A1I7BGX7)
  gamma-L-glutamyl-L-cysteine + hercynine + O2 = gamma-L-glutamyl-hercynylcysteine S-oxide + H2O [RHEA:42672]
Member: gamma-glutamyl hercynylcysteine S-oxide hydrolase (EC 3.5.1.118). Genes: egtC (SAMN04487904_11151, A0A1I7BH59)
  gamma-L-glutamyl-hercynylcysteine S-oxide + H2O = S-(hercyn-2-yl)-L-cysteine S-oxide + L-glutamate [RHEA:42684]

Pathway: ergothioneine biosynthesis (amino-acid biosynthesis) in Actinopolyspora lacussalsi subsp. righensis.
